EMBL GEMs Marinobacterium jannaschii DSM 6295: Alanine and Aspartate Metabolism
Organism: Marinobacterium jannaschii DSM 6295
11 reactions and 20 genes.
The model file names no subsystems; reactions are grouped by the subsystem or pathway that their identifiers have in BiGG, VMH, KEGG or MetaCyc, so a group may be only a fragment of its pathway.

1. Alanine racemase (ALAR), EC 5.1.1.1
   L-Alanine <-> D-Alanine  (cytosol)
   Genes: WP_027857241.1 or WP_051560221.1

2. D-Amino acid dehydrogenase (DAAD), EC 1.4.99.1
   D-Alanine + FAD + H2O -> FADH2 + Ammonium + Pyruvate  (cytosol)
   Genes: WP_027857239.1

3. L-alanine transaminase (ALATA_L), EC 2.6.1.2
   2-Oxoglutarate + L-Alanine <-> L-Glutamate + Pyruvate  (cytosol)
   Genes: WP_027857664.1 or WP_027857934.1 or WP_027858619.1

4. Aspartate transaminase (ASPTA), EC 2.6.1.1
   2-Oxoglutarate + L-Aspartate <-> L-Glutamate + Oxaloacetate  (cytosol)
   Genes: WP_027856214.1 or WP_027856223.1 or WP_027857067.1 or WP_027857647.1

5. E L-alanine-alpha-keto acid aminotransferase (ASPTA6), EC 2.6.1.12
   L-Alanine + Oxaloacetate <-> L-Aspartate + Pyruvate  (cytosol)
   Genes: WP_027859596.1

6. Asparagine synthase (glutamine-hydrolysing) (ASNS1), EC 6.3.5.4
   L-Aspartate + ATP + L-Glutamine + H2O -> AMP + L-Asparagine + L-Glutamate + H+ + Diphosphate  (cytosol)
   Genes: WP_027857977.1 or WP_027857986.1 or WP_027859017.1

7. L-asparaginase (ASNN), EC 3.5.1.38
   L-Asparagine + H2O -> L-Aspartate + Ammonium  (cytosol)
   Genes: WP_027856240.1

8. L-aspartate oxidase (ASPO1), EC 1.4.3.2
   L-Aspartate + H2O + O2 -> Hydrogen peroxide + Ammonium + Oxaloacetate  (cytosol)
   Genes: WP_027857924.1

9. L-aspartase (ASPT), EC 4.3.1.1
   L-Aspartate -> Fumarate + Ammonium  (cytosol)
   Genes: WP_036230345.1 or WP_051559937.1 or WP_084332646.1

10. Aspartate semialdehyde dehydrogenase  irreversible (ASADi), EC 1.2.1.11
   4-Phospho-L-aspartate + H+ + NADPH -> L-Aspartate 4-semialdehyde + NADP+ + Phosphate  (cytosol)
   Genes: WP_036230811.1

11. L-asparaginase (ASNNpp), EC 3.5.1.38
   L-Asparagine + H2O -> L-Aspartate + Ammonium  (periplasm)
   Genes: WP_027856240.1

Genes: WP_027857241.1, WP_051560221.1, WP_027857664.1, WP_027857934.1, WP_027858619.1, WP_036230811.1, WP_027856240.1, WP_027857977.1, WP_027857986.1, WP_027859017.1, WP_027857924.1, WP_036230345.1, WP_051559937.1, WP_084332646.1, WP_027856214.1, WP_027856223.1, WP_027857067.1, WP_027857647.1, WP_027859596.1, WP_027857239.1